A KEGG organism pathway
Organism: Fischerella sp. NIES-3754 (Prokaryotes > Bacteria > Cyanobacteriota > Fischerella)
Projected from a reference pathway through KEGG orthologs, so not all of it need apply to this organism.

Reactions
Phenylpyruvate <=> L-Phenylalanine. L-Phenylalanine + 2-Oxoglutarate <=> Phenylpyruvate + L-Glutamate (R00694, EC 2.6.1.1, 2.6.1.9). Catalysed by aspartate aminotransferase: FIS3754_30200; histidinol-phosphate aminotransferase: FIS3754_06120.
Phenylpyruvate => 2-Hydroxyphenylacetate. Phenylpyruvate + Oxygen <=> 2-Hydroxyphenylacetate + CO2 (R01372, EC 1.13.11.27). Catalysed by 4-hydroxyphenylpyruvate dioxygenase: FIS3754_20950.
2-Phenylacetamide => Phenylacetic acid. 2-Phenylacetamide + H2O <=> Phenylacetic acid + Ammonia (R02540, EC 3.5.1.4). Catalysed by amidase: FIS3754_27320, FIS3754_42120.

Compounds on the reference map, across all species
Pyruvate; Acetyl-CoA; Succinate; L-Phenylalanine; L-Tyrosine; Acetaldehyde; Succinyl-CoA; Fumarate; Phenylpyruvate; trans-Cinnamate; Benzoyl-CoA; Phenylacetyl-CoA; 2-Hydroxy-2,4-pentadienoate; Phenylacetaldehyde; 4-Hydroxyphenylacetate; 3-(2-Hydroxyphenyl)propanoate; trans-2-Hydroxycinnamate; alpha-Oxo-benzeneacetic acid; 3-Oxoadipyl-CoA; D-Phenylalanine; 2-Phenylacetamide; 2-Hydroxy-3-phenylpropenoate; N-Acetyl-L-phenylalanine; 4-Hydroxy-2-oxopentanoate; 3-(2,3-Dihydroxyphenyl)propanoate; Phenylacetylglutamine; 2-Hydroxy-6-oxonona-2,4-diene-1,9-dioate; Phenethylamine; 3-Hydroxyphenylacetate; Phenylacetylglycine; Phenyllactate; Phenylpropanoate; 2-Hydroxyphenylacetate; Phenylethyl alcohol; 2,6-Dihydroxyphenylacetate; Phenylacetic acid; 3-(3-Hydroxyphenyl)propanoic acid; cis-3-(Carboxy-ethyl)-3,5-cyclo-hexadiene-1,2-diol; trans-3-Hydroxycinnamate; cis-3-(3-Carboxyethenyl)-3,5-cyclohexadiene-1,2-diol; trans-2,3-Dihydroxycinnamate; 2-Hydroxy-6-ketononatrienedioate; 5-Carboxy-2-pentenoyl-CoA; (3S)-3-Hydroxyadipyl-CoA; Phenylglyoxylyl-CoA; 3-Oxo-5,6-dehydrosuberyl-CoA; 3-Oxo-5,6-dehydrosuberyl-CoA semialdehyde; 2-Oxepin-2(3H)-ylideneacetyl-CoA; 2-(1,2-Epoxy-1,2-dihydrophenyl)acetyl-CoA; Polyporic acid

Name of this pathway: Phenylalanine metabolism - Fischerella sp. NIES-3754
KEGG pathway fis00360
Class: Metabolism > Amino acid metabolism

Related pathways
Glycolysis / Gluconeogenesis; Citrate cycle (TCA cycle); Tyrosine metabolism; Benzoate degradation; Phenylalanine, tyrosine and tryptophan biosynthesis; Styrene degradation
